Protein biosynthesis > organelle machinery > plastidial ribosome biogenesis > small ribosomal subunit proteome > component uS17c
Spirodela polyrhiza, MapMan bin assignment (MapMan store resource 545)

Identifier: 17.6.2.3.17
Parent bin: Protein biosynthesis > organelle machinery > plastidial ribosome biogenesis > small ribosomal subunit proteome

Genes assigned to this bin (1):
- spipo9g0042800
